Type IX secretion/gliding motility system in Pseudopedobacter saltans DSM 12145

Genome GCF_000190735.1 (Bacteroidota); 15 of 17 orthologous groups present.

- PorK, Type IX secretion system/gliding motility periplasmic component PorK/GldK, forms PorK-PorN ring (COG6063): PEDSA_RS12670 (WP_013633552.1, 451 aa)
- PorL, Type IX secretion system/gliding motility motor stator component PorL/GldL (COG6064): PEDSA_RS12665 (WP_013633551.1, 268 aa)
- PorM, Type IX secretion system/gliding motility motor rotor component PorM/GldM (COG6065): PEDSA_RS12660 (WP_013633550.1, 514 aa)
- PorN, Type IX secretion system/gliding motility periplasmic component PorN/GldN, forms PorK-PorN ring (COG6066): PEDSA_RS19635 (WP_013633549.1, 297 aa)
- PorP, Outer membrane porin, includes type IX secretion system component PorP/SprF (COG6067): PEDSA_RS00240 (WP_041536915.1, 322 aa), PEDSA_RS00905 (WP_013631269.1, 319 aa), PEDSA_RS05190 (WP_013632108.1, 312 aa), PEDSA_RS08880 (WP_013632824.1, 320 aa), PEDSA_RS10120 (WP_013633064.1, 286 aa), PEDSA_RS12105 (WP_013633441.1, 291 aa), PEDSA_RS12115 (WP_013633443.1, 288 aa), PEDSA_RS12180 (WP_013633456.1, 292 aa), PEDSA_RS13555 (WP_013633719.1, 306 aa), PEDSA_RS18500 (WP_013634698.1, 323 aa), PEDSA_RS18525 (WP_013634703.1, 329 aa)
- PorQ, Type IX secretion system outer membrane component PorQ (COG6068): PEDSA_RS00790 (WP_013631246.1, 360 aa)
- PorT, Type IX secretion system outer membrane porin PorT/SprT, contains beta-barrel domain (COG6069): PEDSA_RS05020 (WP_013632074.1, 217 aa), PEDSA_RS05200 (WP_041536980.1, 205 aa), PEDSA_RS12560 (WP_148233531.1, 213 aa), PEDSA_RS14685 (WP_013633943.1, 199 aa)
- PorV, Type IX secretion system outer membrane component PorV/LptO (COG6071): PEDSA_RS14635 (WP_013633933.1, 382 aa)
- PorW, Type IX secretion system component PorW/SprE, contains TPR repeats (COG6072): PEDSA_RS12640 (WP_148233533.1, 925 aa)
- Plug, Type IX secretion system periplasmic plug component (COG6074): PEDSA_RS05420 (WP_041536983.1, 439 aa)
- PorX, Response regulator PorX of type IX secretion system, combines REC and PglZ domains (COG6076): PEDSA_RS14455 (WP_013633897.1, 519 aa)
- SprA, Type IX secretion system outer membrane translocon component Sov/SprA (COG6073): PEDSA_RS16460 (WP_245546778.1, 2347 aa)
- SprB, Cell surface protein, contains SprB repeat of type IX secretion system (COG6075): PEDSA_RS12185 (WP_013633457.1, 2223 aa)
- CTD-A, Type IX system secreted protein, contains C-terminal sorting domain type A (COG6083): PEDSA_RS00295 (WP_013631148.1, 1052 aa), PEDSA_RS00380 (WP_041536918.1, 1160 aa), PEDSA_RS02345 (WP_013631548.1, 1215 aa), PEDSA_RS02525 (WP_013631583.1, 537 aa), PEDSA_RS03510 (WP_013631776.1, 883 aa), PEDSA_RS03630 (WP_041536964.1, 719 aa), PEDSA_RS04045 (WP_013631875.1, 653 aa), PEDSA_RS04050 (WP_169311976.1, 836 aa), PEDSA_RS07125 (WP_013632487.1, 345 aa), PEDSA_RS08995 (WP_013632845.1, 1004 aa), PEDSA_RS09105 (WP_013632865.1, 535 aa), PEDSA_RS09315 (WP_013632906.1, 539 aa), PEDSA_RS09755 (WP_013632992.1, 508 aa), PEDSA_RS10300 (WP_013633101.1, 832 aa), PEDSA_RS11045 (WP_013633251.1, 407 aa), PEDSA_RS12525 (WP_013633522.1, 1181 aa), PEDSA_RS13260 (WP_013633659.1, 538 aa), PEDSA_RS13860 (WP_148233540.1, 362 aa), PEDSA_RS17365 (WP_013634472.1, 1372 aa), PEDSA_RS18690 (WP_013634734.1, 1419 aa), PEDSA_RS18845 (WP_013634763.1, 426 aa), PEDSA_RS19370 (WP_013631149.1, 470 aa), PEDSA_RS19380 (WP_013631547.1, 920 aa), PEDSA_RS19420 (WP_013631797.1, 962 aa), PEDSA_RS19525 (WP_013632582.1, 532 aa), PEDSA_RS19555 (WP_013632846.1, 640 aa), PEDSA_RS19560 (WP_013632864.1, 559 aa), PEDSA_RS19580 (WP_052305785.1, 183 aa), PEDSA_RS19630 (WP_013633512.1, 416 aa), PEDSA_RS20050 (WP_013631774.1, 506 aa)
- CTD-B, Type IX system secreted protein, contains C-terminal sorting domain type B (COG6085): PEDSA_RS00235 (WP_013631137.1, 3326 aa), PEDSA_RS00900 (WP_013631268.1, 393 aa), PEDSA_RS05185 (WP_013632107.1, 761 aa), PEDSA_RS12110 (WP_013633442.1, 1362 aa), PEDSA_RS12120 (WP_013633444.1, 2560 aa), PEDSA_RS12185 (WP_013633457.1, 2223 aa), PEDSA_RS18505 (WP_169311997.1, 316 aa), PEDSA_RS18530 (WP_013634704.1, 1993 aa), PEDSA_RS19585 (WP_013633065.1, 1769 aa), PEDSA_RS20070 (WP_013633727.1, 6409 aa), PEDSA_RS20505 (WP_013632825.1, 1186 aa)
Not found in this genome: PorU (COG6070), CTD-C (COG6086)
